Organism: Aurantimonas manganoxydans SI85-9A1. Proteins placed by automatic annotation (unreviewed entries).

Sub-pathway: CO(2) and NH(3) from urea (urease route)
Step 1 of 1: urease (EC 3.5.1.5). Genes: ureA (SI859A1_03035, Q1YFZ3), ureB (SI859A1_03033, Q1YFZ5), ureC (SI859A1_03029, Q1YFZ9)
  urea + 2 H2O + H(+) = hydrogencarbonate + 2 NH4(+) [RHEA:20557]

Pathway: urea degradation (nitrogen metabolism) in Aurantimonas manganoxydans SI85-9A1.
